Organism: Lederbergia lenta. Proteins placed by automatic annotation (unreviewed entries).

Member: ribonucleoside-diphosphate reductase (EC 1.17.4.1). Genes: nrdA (NCTC4824_02052, A0A2X4VXK9), nrdB (NCTC4824_02048, A0A2X4W1T7)
  a 2'-deoxyribonucleoside 5'-diphosphate + [thioredoxin]-disulfide + H2O = a ribonucleoside 5'-diphosphate + [thioredoxin]-dithiol [RHEA:23252]

Pathway: DNA replication (genetic information processing) in Lederbergia lenta.
